Organism: Punica granatum
Source: MapMan bin assignment (PLAZA 5.0)

Genes assigned to this bin (1):
- PGR042G2902

MapMan bin: Vesicle trafficking > Golgi-ER retrograde trafficking > vesicle tethering > COG tethering complex > component COG1
Identifier: 22.2.3.1.1
Parent bin: Vesicle trafficking > Golgi-ER retrograde trafficking > vesicle tethering > COG tethering complex
